L-tryptophan degradation via kynurenine pathway in Cytobacillus oceanisediminis

Class: Amino-acid degradation. Proteins placed by automatic annotation (unreviewed entries).

Sub-pathway: L-kynurenine from L-tryptophan
Step 1 of 2: tryptophan 2,3-dioxygenase (EC 1.13.11.11). Genes: kynA (IQ19_01811, A0A562JWM8)
  L-tryptophan + O2 = N-formyl-L-kynurenine [RHEA:24536]
Step 2 of 2: arylformamidase (EC 3.5.1.9). Genes: kynB (IQ19_01810, A0A562JWL0)
  N-formyl-L-kynurenine + H2O = L-kynurenine + formate + H(+) [RHEA:13009]
